CTP biosynthesis via de novo pathway in Simocephalus serrulatus

Class: Pyrimidine metabolism. Proteins placed by automatic annotation (unreviewed entries).

Sub-pathway: CTP from UDP
Step 2 of 2: CTP synthase (glutamine hydrolyzing) (EC 6.3.4.2). Genes: EOG090X04HX (A0A4Y7NLP9)
  UTP + L-glutamine + ATP + H2O = CTP + L-glutamate + ADP + phosphate + 2 H(+) [RHEA:26426]
